Purine nucleoside salvage in Stagnimonas aquatica

Class: Purine metabolism. Proteins placed by automatic annotation (unreviewed entries).

Member: purine-nucleoside phosphorylase (EC 2.4.2.1). Genes: ED208_16090 (A0A3N0UZS4)
  a purine D-ribonucleoside + phosphate = a purine nucleobase + alpha-D-ribose 1-phosphate [RHEA:19805]
